16bestgem Fistulifera solaris: D-glucuronate degradation I
Organism: Fistulifera solaris
3 reactions and 4 genes.

1. L-xylulose reductase (L-XYLULOSE-REDUCTASE-RXN)
   xylitol + NADP+ ⇌ L-xylulose + NADPH + H+  (cytosol)
   Genes: (FisN_23Lh030) or (FisN_23Hh030)

2. RXN-14693
   D-glucopyranuronate ⇌ aldehydo-D-glucuronate  (cytosol)

3. L-Gulonate:NADP+ 6-oxidoreductase (GLUCURONATE-REDUCTASE-RXN)
   aldehydo-D-glucuronate + NADPH + H+ → L-gulonate + NADP+  (cytosol)
   Genes: FisN_2Lh160 and FisN_2Hh160